Organism: Medicago truncatula
Source: PlantRegMap
Method: promoter scan with the factor's binding motif, no further support

Genes with the motif in their promoter (413):
Medtr8g078270, Medtr2g040530, Medtr0943s0010, Medtr3g099750, Medtr1g080750, Medtr3g465930, Medtr2g028230, Medtr2g035720, Medtr3g104215, Medtr1g040875, Medtr7g022810, Medtr7g021580, Medtr3g009510, Medtr7g095150, Medtr7g083220, Medtr3g465360, Medtr4g024200, Medtr1g114610, Medtr4g033330, Medtr1g087870, Medtr1g112360, Medtr3g030260, Medtr8g005315, Medtr8g069500, Medtr0029s0050,
Medtr4g111860, Medtr5g077450, Medtr8g067425, Medtr3g092200, Medtr6g060870, Medtr2g076500, Medtr5g066220, Medtr8g071040, Medtr7g027595, Medtr6g478690, Medtr8g009680, Medtr1g076810, Medtr2g091325, Medtr7g111600, Medtr3g065625, Medtr5g027263, Medtr5g064540, Medtr4g033295, Medtr8g079020, Medtr4g066290, Medtr0067s0010, Medtr4g080580, Medtr7g064770, Medtr8g077890, Medtr1g018930,
Medtr0043s0040, Medtr5g035590, Medtr1g105850, Medtr4g063685, Medtr5g093740, Medtr1g052230, Medtr8g045470, Medtr2g012640, Medtr3g105820, Medtr0038s0030, Medtr2g435500, Medtr8g037220, Medtr8g080960, Medtr4g084840, Medtr0039s0180, Medtr7g102760, Medtr7g099960, Medtr7g080450, Medtr2g015480, Medtr5g091250, Medtr1g023710, Medtr5g035580, Medtr2g064035, Medtr8g007295, Medtr1045s0020,
Medtr2g099400, Medtr6g084140, Medtr1g027170, Medtr2g090515, Medtr4g127780, Medtr6g008650, Medtr2g036870, Medtr8g079120, Medtr1g072160, Medtr7g038820, Medtr2g007970, Medtr0017s0080, Medtr4g062340, Medtr4g098800, Medtr5g049460, Medtr1g007840, Medtr3g467390, Medtr8g009150, Medtr8g013095, Medtr1g062200, Medtr3g110120, Medtr8g065960, Medtr7g006220, Medtr4g066340, Medtr1g064610,
Medtr2g054750, Medtr2g007610, Medtr4g033150, Medtr2g025830, Medtr4g009195, Medtr3g085720, Medtr7g093790, Medtr4g070400, Medtr3g045230, Medtr2g006740, Medtr7g070370, Medtr2g024440, Medtr5g082770, Medtr4g088150, Medtr1384s0010, Medtr6g463300, Medtr8g037215, Medtr7g113970, Medtr4g055480, Medtr5g020180, Medtr0172s0010, Medtr1g093110, Medtr1g073670, Medtr2g090690, Medtr3g010430,
Medtr3g099200, Medtr3g048420, Medtr2g013990, Medtr8g432400, Medtr1g044605, Medtr4g112580, Medtr2g037075, Medtr0258s0040, Medtr1g050458, Medtr7g077590, Medtr5g067170, Medtr1g075800, Medtr7g073380, Medtr5g028010, Medtr4g019850, Medtr3g103160, Medtr8g019650, Medtr3g451170, Medtr6g060860, Medtr3g025900, Medtr5g043280, Medtr3g078610, Medtr8g014900, Medtr6g060705, Medtr7g069840,
Medtr6g016595, Medtr4g124040, Medtr5g069205, Medtr8g069510, Medtr4g007550, Medtr1553s0010, Medtr1045s0010, Medtr1g022200, Medtr4g118020, Medtr7g081725, Medtr7g112660, Medtr1g053790, Medtr3g079530, Medtr4g077550, Medtr6g465430, Medtr2g064890, Medtr3g057050, Medtr5g090590, Medtr6g004570, Medtr7g407120, Medtr1g032240, Medtr3g098265, Medtr5g048740, Medtr5g019680, Medtr7g082910,
Medtr5g089835, Medtr5g030460, Medtr1g046290, Medtr4g064550, Medtr8g038090, Medtr0083s0050, Medtr1g031150, Medtr2g020380, Medtr1224s0010, Medtr7g075420, Medtr1g070210, Medtr3g116705, Medtr7g035455, Medtr2g026420, Medtr3g113170, Medtr8g016490, Medtr4g090460, Medtr6g014350, Medtr5g460880, Medtr3g086820, Medtr5g071040, Medtr7g064160, Medtr8g089925, Medtr5g011470, Medtr0294s0020,
Medtr8g062333, Medtr0083s0120, Medtr2g031620, Medtr5g064500, Medtr1g019510, Medtr7g027605, Medtr7g062730, Medtr2g075840, Medtr1062s0010, Medtr2g044850, Medtr7g112930, Medtr6g047610, Medtr0288s0010, Medtr3g091770, Medtr7g111180, Medtr6g092210, Medtr1g106210, Medtr6g461820, Medtr5g032570, Medtr8g098755, Medtr3g069540, Medtr4g010410, Medtr6g010920, Medtr7g051220, Medtr3g098210,
Medtr3g079640, Medtr1g102770, Medtr3g112230, Medtr7g057420, Medtr3g026170, Medtr3g108240, Medtr5g024990, Medtr3g110198, Medtr3g030080, Medtr8g099495, Medtr3g115040, Medtr5g033780, Medtr1685s0010, Medtr7g034465, Medtr1g033070, Medtr1g038380, Medtr1g036040, Medtr7g115310, Medtr3g051460, Medtr4g017410, Medtr4g060650, Medtr8g010690, Medtr7g118040, Medtr7g111490, Medtr5g012660,
Medtr2g040350, Medtr8g079130, Medtr7g009520, Medtr2g042570, Medtr1g099570, Medtr4g088180, Medtr8g090280, Medtr3g105760, Medtr1g075340, Medtr4g101100, Medtr0794s0020, Medtr5g045633, Medtr6g060845, Medtr8g089820, Medtr8g078770, Medtr8g027305, Medtr1g026770, Medtr4g030910, Medtr2g438650, Medtr1g098760, Medtr6g087210, Medtr7g100880, Medtr2g087445, Medtr6g037440, Medtr5g423950,
Medtr3g107600, Medtr1g088460, Medtr5g077440, Medtr3g045050, Medtr8g464210, Medtr3g083660, Medtr8g088840, Medtr3g111440, Medtr3g022935, Medtr3g452270, Medtr3g011250, Medtr5g024970, Medtr2g450510, Medtr7g111170, Medtr2g461540, Medtr4g132350, Medtr3g013680, Medtr0043s0030, Medtr1g028390, Medtr4g131970, Medtr8g098375, Medtr3g069337, Medtr3g096640, Medtr3g056300, Medtr7g025820,
Medtr4g101660, Medtr3g065560, Medtr1g114190, Medtr7g074083, Medtr7g094720, Medtr4g046720, Medtr4g094582, Medtr2g093210, Medtr5g454260, Medtr5g090250, Medtr1g023700, Medtr1g017870, Medtr2g018760, Medtr8g027540, Medtr8g094555, Medtr0029s0100, Medtr2g023070, Medtr7g086310, Medtr5g081820, Medtr5g010555, Medtr2g014760, Medtr5g024690, Medtr1g063080, Medtr7g445750, Medtr5g082860,
Medtr2051s0010, Medtr1g110430, Medtr4g046100, Medtr4g130280, Medtr8g090330, Medtr8g445680, Medtr0240s0040, Medtr3g014820, Medtr6g016350, Medtr0653s0030, Medtr7g064200, Medtr3g078380, Medtr4g063690, Medtr2g058450, Medtr5g033370, Medtr0134s0080, Medtr2g099410, Medtr8g042170, Medtr2166s0010, Medtr1g057400, Medtr0840s0010, Medtr1g115455, Medtr2g064375, Medtr7g093670, Medtr7g016358,
Medtr5g017650, Medtr8g099655, Medtr1g035540, Medtr3g017490, Medtr3g009880, Medtr4g066010, Medtr1g082540, Medtr1273s0010, Medtr4g062330, Medtr2g017590, Medtr2g059120, Medtr4g132320, Medtr4g016455, Medtr5g035960, Medtr3g107610, Medtr8g015500, Medtr3g467620, Medtr6g486270, Medtr8g069277, Medtr2g006280, Medtr6g082370, Medtr0302s0030, Medtr3g096690, Medtr4g127390, Medtr6g044920,
Medtr7g056753, Medtr1g108590, Medtr7g089820, Medtr2g006120, Medtr5g077270, Medtr8g045463, Medtr8g039290, Medtr2g032630, Medtr5g012080, Medtr3g011930, Medtr5g015300, Medtr4g133040, Medtr7g085930, Medtr1g099090, Medtr3g467070, Medtr2g009737, Medtr5g080220, Medtr4g046677, Medtr1g116875, Medtr8g102550, Medtr8g094190, Medtr3g047635, Medtr4g105010, Medtr7g034095, Medtr4g115580,
Medtr7g026530, Medtr1g026110, Medtr2g067660, Medtr8g018890, Medtr0043s0060, Medtr8g094180, Medtr1g096270, Medtr2g062820, Medtr8g030760, Medtr7g111060, Medtr7g023340, Medtr2g064930, Medtr8g102710

Regulon: Medtr2g079990 targets
